Organism: Sediminispirochaeta smaragdinae DSM 11293, genome GCF_000143985.1 (Spirochaetota); 1 of 12 orthologous groups of one pathway present.

- TadD, Flp/Tad pilus assembly pilotin TadD, contains TPR repeats (COG5010): SPIRS_RS02335 (WP_013253071.1, 196 aa), SPIRS_RS06790 (WP_013253935.1, 197 aa), SPIRS_RS09645 (WP_013254496.1, 410 aa), SPIRS_RS13110 (WP_013255168.1, 369 aa), SPIRS_RS20535 (WP_013256615.1, 820 aa)
Not found in this genome: CpaA (COG4960), CpaB (COG3745), CpaC (COG4964), CpaE (COG4963), CpaF (COG4962), Flp (COG3847), RcpB (COG6008), TadB (COG4965), TadC (COG2064), TadE (COG4961), TadF (COG6007)

Pathway or system: Flp/Tad pili.
